# Protein modification > glycosylation > N-linked glycosylation > oligosaccharyl transferase (OST) complex > component DGL1

Organism: Ceratophyllum demersum
Source: MapMan bin assignment (PLAZA 5.0)

Genes assigned to this bin (1):
- CDE01G0575

Identifier: 18.1.1.5.5
Parent bin: Protein modification > glycosylation > N-linked glycosylation > oligosaccharyl transferase (OST) complex
